Organism: Mus musculus (translated from human by orthology)

Regulation collected from pathway and interaction resources:
Ar (Androgen receptor) regulates transcription of [this gene product] [HTRIdb; PMID 20610535]
Ctnnb1 (Catenin beta-1) induces transcription of [this gene product] [TFactS; PMID 12782598]
E2f4 (Transcription factor E2F4) regulates transcription of [this gene product] [HTRIdb; PMID 17531812]
Gata3 (Trans-acting T-cell-specific transcription factor GATA-3) induces transcription of [this gene product] [HTRI, HTRIdb, DoRothEA confidence D; PMID 19559773]
Binding partners, no direction known: Ctnnb1 [HINT, IntAct, Wang; PMID 17679699, 33961781, 36950384]; Znf639 [IntAct, Lit-BM-17; PMID 16182284]

Target: Ctnna2
Identifier: E0CXB9